Organism: Homo sapiens

Components:
C18orf54 (Lung adenoma susceptibility protein 2, UniProt Q8IYD9)
CNTLN (Centlein, UniProt Q9NXG0)

hu.MAP: huMAP3_01563.1
Evidence: machine learning method evidence used in automatic assertion (ECO:0008004)

Complex: Predicted complex C18orf54-CNTLN
Complex Portal accession: CPX-12365